Glycine, serine and threonine metabolism in Geobacter metallireducens GS 15
Subsystem of EMBL GEMs Geobacter metallireducens GS 15, a genome-scale metabolic model of Geobacter metallireducens GS 15. It holds 3 reactions and 9 genes.
The model file names no subsystems; reactions are grouped by the subsystem or pathway that their identifiers have in BiGG, VMH, KEGG or MetaCyc, so a group may be only a fragment of its pathway.

- Glycine + H+ + Lipoylprotein -> CO2 + S Aminomethyldihydrolipoylprotein in the cytosol. Glycine-cleavage complex (EC 1.4.4.2), encoded by WP_004513868.1 and WP_004513869.1 and WP_004513870.1.
- NAD+ + Dihydrolipoyl carrier protein LarG -> H+ + NADH + Lipoyl carrier protein LarG in the cytosol. Dihydrolipoamide dehydrogenase, encoded by (WP_004511697.1 and WP_004514380.1) or (WP_004511948.1 and WP_004514380.1).
- 2-Oxobutanoate + CoA + NAD+ -> CO2 + NADH + Propanoyl-CoA in the cytosol. 2-Oxobutanoate dehydrogenase, cytosolic, encoded by (WP_004511697.1 and WP_004514775.1 and WP_004514776.1 and WP_004514777.1) or (WP_004511948.1 and WP_004514775.1 and WP_004514776.1 and WP_004514777.1).

Genes: WP_004513868.1, WP_004513869.1, WP_004513870.1, WP_004511697.1, WP_004514380.1, WP_004511948.1, WP_004514775.1, WP_004514776.1, WP_004514777.1